Organism: Candidatus Pseudoramibacter fermentans. Proteins placed by automatic annotation (unreviewed entries).

Sub-pathway: L-serine from 3-phospho-D-glycerate
Step 1 of 3: phosphoglycerate dehydrogenase (EC 1.1.1.95); 2-oxoglutarate reductase (EC 1.1.1.399). Genes: FRC53_04740 (A0A6L5GRL6)
  (2R)-3-phosphoglycerate + NAD(+) = 3-phosphooxypyruvate + NADH + H(+) [RHEA:12641]
  (R)-2-hydroxyglutarate + NAD(+) = 2-oxoglutarate + NADH + H(+) [RHEA:49612]
Step 2 of 3: phosphoserine transaminase (EC 2.6.1.52). Genes: serC (FRC53_04735, A0A6L5GR37)
  O-phospho-L-serine + 2-oxoglutarate = 3-phosphooxypyruvate + L-glutamate [RHEA:14329]
  4-(phosphooxy)-L-threonine + 2-oxoglutarate = (R)-3-hydroxy-2-oxo-4-phosphooxybutanoate + L-glutamate [RHEA:16573]

Pathway: L-serine biosynthesis (amino-acid biosynthesis) in Candidatus Pseudoramibacter fermentans.
